Ectoine biosynthesis in Allostreptomyces psammosilenae

Class: Amine and polyamine biosynthesis. Proteins placed by automatic annotation (unreviewed entries).

Sub-pathway: L-ectoine from L-aspartate 4-semialdehyde
Step 3 of 3: ectoine synthase (EC 4.2.1.108). Genes: FHU37_000549 (A0A852ZMF7)
  (2S)-4-acetamido-2-aminobutanoate = L-ectoine + H2O [RHEA:17281]
